# Purine metabolism - Corvus cornix (hooded crow)
KEGG pathway ccw00230
Organism: Corvus cornix (hooded crow) (Eukaryotes > Animals > Birds > Passeriformes)
Derived from the reference map by orthology, which does not show that the pathway is active here.
Class: Metabolism > Nucleotide metabolism

## Adenine ribonucleotide degradation, AMP => Urate (module M00958, complete in this genome)
(1) AMP => IMP. AMP + H2O <=> IMP + Ammonia (R00181, EC 3.5.4.6). Catalysed by AMP deaminase: AMPD3 (104684653), AMPD2 (104692564), AMPD1 (104692409).
(2) IMP => Inosine. IMP + H2O <=> Inosine + Orthophosphate (R01126, EC 3.1.3.5). Catalysed by 5'-nucleotidase: NT5M (104684779), NT5C1B (104685500), 104688024, NT5C2 (104695491), NT5C (104694375), NT5DC4 (104683158); 5'-nucleotidase: NT5E (104694277).
(3) From the substrate of step 1: AMP => Adenosine. AMP + H2O <=> Adenosine + Orthophosphate (R00183, EC 3.1.3.5). Catalysed by 5'-nucleotidase: NT5M, NT5C1B, 104688024, NT5C2, NT5C, NT5DC4; 5'-nucleotidase: NT5E.
(4) Adenosine => Inosine. Adenosine + H2O <=> Inosine + Ammonia (R01560, EC 3.5.4.4). Catalysed by adenosine deaminase: ADA (104687872); purine-nucleoside/S-methyl-5'-thioadenosine phosphorylase / adenosine deaminase: LACC1 (104693158); adenosine deaminase CECR1: ADA2 (104692247).
(5) Inosine <=> Hypoxanthine. Inosine + Orthophosphate <=> Hypoxanthine + alpha-D-Ribose 1-phosphate (R01863, EC 2.4.2.1). Catalysed by purine-nucleoside phosphorylase: PNP (104687522); purine-nucleoside/S-methyl-5'-thioadenosine phosphorylase / adenosine deaminase: LACC1.
(6) Hypoxanthine => Xanthine. Hypoxanthine + NAD+ + H2O <=> Xanthine + NADH + H+ (R01768, EC 1.17.1.4). Catalysed by xanthine dehydrogenase/oxidase: XDH (104685575). Alternatively: Hypoxanthine + Oxygen + H2O <=> Xanthine + Hydrogen peroxide (R01769, EC 1.17.3.2). Catalysed by xanthine dehydrogenase/oxidase: XDH.
(7) Xanthine => Urate. Xanthine + NAD+ + H2O <=> Urate + NADH + H+ (R02103, EC 1.17.1.4). Catalysed by xanthine dehydrogenase/oxidase: XDH. Alternatively: Xanthine + H2O + Oxygen <=> Urate + Hydrogen peroxide (R02107, EC 1.17.3.2). Catalysed by xanthine dehydrogenase/oxidase: XDH.

## Adenine ribonucleotide biosynthesis, IMP => ADP,ATP (module M00049, complete in this genome)
(1) IMP => N6-(1,2-Dicarboxyethyl)-AMP. GTP + IMP + L-Aspartate <=> GDP + Orthophosphate + N6-(1,2-Dicarboxyethyl)-AMP (R01135, EC 6.3.4.4). Catalysed by adenylosuccinate synthase: ADSS2 (104684480), ADSS1 (104687000).
(2) N6-(1,2-Dicarboxyethyl)-AMP => AMP. N6-(1,2-Dicarboxyethyl)-AMP <=> Fumarate + AMP (R01083, EC 4.3.2.2). Catalysed by adenylosuccinate lyase: ADSL (104696338).
(3) AMP <=> ADP. ATP + AMP <=> 2 ADP (R00127, EC 2.7.4.3). Catalysed by adenylate kinase: AK8 (104688320), AK1 (104688261), AK7 (104688749), AK4 (104695501), AK5 (104695282); adenylate kinase: AK6 (104695823). Alternatively: Nucleoside triphosphate + AMP <=> NDP + ADP (R00333, EC 2.7.4.10). Catalysed by nucleoside-triphosphate--adenylate kinase: AK3 (104685170).
(4) ADP <=> ATP. ATP + NDP <=> ADP + Nucleoside triphosphate (R00331, EC 2.7.4.6). Catalysed by nucleoside-diphosphate kinase: NME3 (104684655), 104694278, NME7 (104687203), 120410789, 120410992, NME6 (120411946).

## Guanine ribonucleotide biosynthesis, IMP => GDP,GTP (module M00050, complete in this genome)
(1) IMP => Xanthosine 5'-phosphate. IMP + NAD+ + H2O <=> Xanthosine 5'-phosphate + NADH + H+ (R01130, EC 1.1.1.205). Catalysed by IMP dehydrogenase: IMPDH2 (104683492), IMPDH1 (120411956).
(2) Xanthosine 5'-phosphate => GMP. ATP + Xanthosine 5'-phosphate + Ammonia <=> AMP + Diphosphate + GMP (R01230, EC 6.3.5.2). Catalysed by GMP synthase (glutamine-hydrolysing): GMPS (104688169). Alternatively: ATP + Xanthosine 5'-phosphate + L-Glutamine + H2O <=> AMP + Diphosphate + GMP + L-Glutamate (R01231, EC 6.3.5.2). Catalysed by GMP synthase (glutamine-hydrolysing): GMPS.
(3) GMP <=> GDP. ATP + GMP <=> ADP + GDP (R00332, EC 2.7.4.8). Catalysed by guanylate kinase: GUK1 (104686385).
(4) GDP <=> GTP. ATP + GDP <=> ADP + GTP (R00330, EC 2.7.4.6). Catalysed by nucleoside-diphosphate kinase: NME3, 104694278, NME7, 120410789, 120410992, NME6.

## Guanine ribonucleotide degradation, GMP => Urate (module M00959, complete in this genome)
(1) GMP => Guanosine. GMP + H2O <=> Guanosine + Orthophosphate (R01227, EC 3.1.3.5). Catalysed by 5'-nucleotidase: NT5M, NT5C1B, 104688024, NT5C2, NT5C, NT5DC4; 5'-nucleotidase: NT5E.
(2) Guanosine <=> Guanine. Guanosine + Orthophosphate <=> Guanine + alpha-D-Ribose 1-phosphate (R02147, EC 2.4.2.1). Catalysed by purine-nucleoside phosphorylase: PNP; purine-nucleoside/S-methyl-5'-thioadenosine phosphorylase / adenosine deaminase: LACC1.
(3) Guanine => Xanthine. Guanine + H2O <=> Xanthine + Ammonia (R01676, EC 3.5.4.3). Catalysed by guanine deaminase: GDA (104685245).
(4) Xanthine => Urate. Reaction R02103 (XDH), as in step 7 of module M00958. Alternatively: Reaction R02107 (XDH), as in step 7 of module M00958.

## Deoxyribonucleotide biosynthesis, ADP/GDP/CDP/UDP => dATP/dGTP/dCTP/dUTP (module M00053, complete in this genome)
(1) ADP => dADP. dADP + Thioredoxin disulfide + H2O <=> Thioredoxin + ADP (R02017, EC 1.17.4.1). Catalysed by ribonucleoside-diphosphate reductase subunit M1: RRM1 (104698094); ribonucleoside-diphosphate reductase subunit M2: RRM2B (104692711), RRM2 (104685508).
(2) dADP <=> dATP. ATP + dADP <=> ADP + dATP (R01137, EC 2.7.4.6). Catalysed by nucleoside-diphosphate kinase: NME3, 104694278, NME7, 120410789, 120410992, NME6.
(3) New starting compound: GDP => dGDP. dGDP + Thioredoxin disulfide + H2O <=> GDP + Thioredoxin (R02019, EC 1.17.4.1). Catalysed by ribonucleoside-diphosphate reductase subunit M1: RRM1; ribonucleoside-diphosphate reductase subunit M2: RRM2B, RRM2.
(4) dGDP <=> dGTP. ATP + dGDP <=> ADP + dGTP (R01857, EC 2.7.4.6). Catalysed by nucleoside-diphosphate kinase: NME3, 104694278, NME7, 120410789, 120410992, NME6.
(5) New starting compound: CDP => dCDP. dCDP + Thioredoxin disulfide + H2O <=> Thioredoxin + CDP (R02024, EC 1.17.4.1). Catalysed by ribonucleoside-diphosphate reductase subunit M1: RRM1; ribonucleoside-diphosphate reductase subunit M2: RRM2B, RRM2.
(6) dCDP => dCTP. ATP + dCDP <=> ADP + dCTP (R02326, EC 2.7.4.6). Catalysed by nucleoside-diphosphate kinase: NME3, 104694278, NME7, 120410789, 120410992, NME6.
(7) New starting compound: UDP => dUDP. dUDP + Thioredoxin disulfide + H2O <=> Thioredoxin + UDP (R02018, EC 1.17.4.1). Catalysed by ribonucleoside-diphosphate reductase subunit M1: RRM1; ribonucleoside-diphosphate reductase subunit M2: RRM2B, RRM2.
(8) dUDP => dUTP. ATP + dUDP <=> ADP + dUTP (R02331, EC 2.7.4.6). Catalysed by nucleoside-diphosphate kinase: NME3, 104694278, NME7, 120410789, 120410992, NME6.

## De novo purine biosynthesis, PRPP + glutamine => IMP (module M00048, partly present)
(1) 5-Phospho-alpha-D-ribose 1-diphosphate + L-Glutamine => 5-Phosphoribosylamine. 5-Phosphoribosylamine + Diphosphate + L-Glutamate <=> L-Glutamine + 5-Phospho-alpha-D-ribose 1-diphosphate + H2O (R01072, EC 2.4.2.14). Catalysed by amidophosphoribosyltransferase: PPAT (104690862).
(2) 5-Phosphoribosylamine => 5'-Phosphoribosylglycinamide. ATP + 5-Phosphoribosylamine + Glycine <=> ADP + Orthophosphate + 5'-Phosphoribosylglycinamide (R04144, EC 6.3.4.13). Catalysed by phosphoribosylamine--glycine ligase / phosphoribosylglycinamide formyltransferase / phosphoribosylformylglycinamidine cyclo-ligase: 104698091, GART (104698062).
(3) 5'-Phosphoribosylglycinamide => 5'-Phosphoribosyl-N-formylglycinamide. 10-Formyltetrahydrofolate + 5'-Phosphoribosylglycinamide <=> Tetrahydrofolate + 5'-Phosphoribosyl-N-formylglycinamide (R04325, EC 2.1.2.2). Catalysed by phosphoribosylamine--glycine ligase / phosphoribosylglycinamide formyltransferase / phosphoribosylformylglycinamidine cyclo-ligase: 104698091, GART.
(4) 5'-Phosphoribosyl-N-formylglycinamide => 2-(Formamido)-N1-(5'-phosphoribosyl)acetamidine. Reaction R04463. No gene is listed for this step.
(5) 2-(Formamido)-N1-(5'-phosphoribosyl)acetamidine => Aminoimidazole ribotide. ATP + 2-(Formamido)-N1-(5'-phosphoribosyl)acetamidine <=> ADP + Orthophosphate + Aminoimidazole ribotide (R04208, EC 6.3.3.1). Catalysed by phosphoribosylamine--glycine ligase / phosphoribosylglycinamide formyltransferase / phosphoribosylformylglycinamidine cyclo-ligase: 104698091, GART.
(6) Aminoimidazole ribotide => 5-Carboxyamino-1-(5-phospho-D-ribosyl)imidazole. Reaction R07404. No gene is listed for this step.
(7) 5-Carboxyamino-1-(5-phospho-D-ribosyl)imidazole <=> 1-(5-Phospho-D-ribosyl)-5-amino-4-imidazolecarboxylate. Reaction R07405. No gene is listed for this step.
Alternative to steps 6-7: Aminoimidazole ribotide <=> 1-(5-Phospho-D-ribosyl)-5-amino-4-imidazolecarboxylate. 1-(5-Phospho-D-ribosyl)-5-amino-4-imidazolecarboxylate <=> Aminoimidazole ribotide + CO2 (R04209, EC 4.1.1.21). Catalysed by phosphoribosylaminoimidazole carboxylase / phosphoribosylaminoimidazole-succinocarboxamide synthase: PAICS (104690617), 104690618.
(8) 1-(5-Phospho-D-ribosyl)-5-amino-4-imidazolecarboxylate <=> 1-(5'-Phosphoribosyl)-5-amino-4-(N-succinocarboxamide)-imidazole. ATP + 1-(5-Phospho-D-ribosyl)-5-amino-4-imidazolecarboxylate + L-Aspartate <=> ADP + Orthophosphate + 1-(5'-Phosphoribosyl)-5-amino-4-(N-succinocarboxamide)-imidazole (R04591, EC 6.3.2.6). Catalysed by phosphoribosylaminoimidazole carboxylase / phosphoribosylaminoimidazole-succinocarboxamide synthase: PAICS, 104690618.
(9) 1-(5'-Phosphoribosyl)-5-amino-4-(N-succinocarboxamide)-imidazole <=> 1-(5'-Phosphoribosyl)-5-amino-4-imidazolecarboxamide. 1-(5'-Phosphoribosyl)-5-amino-4-(N-succinocarboxamide)-imidazole <=> Fumarate + 1-(5'-Phosphoribosyl)-5-amino-4-imidazolecarboxamide (R04559, EC 4.3.2.2). Catalysed by adenylosuccinate lyase: ADSL.
(10) 1-(5'-Phosphoribosyl)-5-amino-4-imidazolecarboxamide => 1-(5'-Phosphoribosyl)-5-formamido-4-imidazolecarboxamide. 10-Formyltetrahydrofolate + 1-(5'-Phosphoribosyl)-5-amino-4-imidazolecarboxamide <=> Tetrahydrofolate + 1-(5'-Phosphoribosyl)-5-formamido-4-imidazolecarboxamide (R04560, EC 2.1.2.3). Catalysed by phosphoribosylaminoimidazolecarboxamide formyltransferase / IMP cyclohydrolase: ATIC (104694586).
(11) 1-(5'-Phosphoribosyl)-5-formamido-4-imidazolecarboxamide <=> IMP. IMP + H2O <=> 1-(5'-Phosphoribosyl)-5-formamido-4-imidazolecarboxamide (R01127, EC 3.5.4.10). Catalysed by phosphoribosylaminoimidazolecarboxamide formyltransferase / IMP cyclohydrolase: ATIC.

## Further reactions
Urate => 5-Hydroxyisourate. Urate + Oxygen + H2O <=> 5-Hydroxyisourate + Hydrogen peroxide (R02106, EC 1.7.3.3). Catalysed by urate oxidase: 104695300.
5-Hydroxyisourate => 5-Hydroxy-2-oxo-4-ureido-2,5-dihydro-1H-imidazole-5-carboxylate. 5-Hydroxyisourate + H2O <=> 5-Hydroxy-2-oxo-4-ureido-2,5-dihydro-1H-imidazole-5-carboxylate (R06601, EC 3.5.2.17). Catalysed by 5-hydroxyisourate hydrolase: 104691858.
D-Ribose 5-phosphate => 5-Phospho-alpha-D-ribose 1-diphosphate. ATP + D-Ribose 5-phosphate <=> AMP + 5-Phospho-alpha-D-ribose 1-diphosphate (R01049, EC 2.7.6.1). Catalysed by ribose-phosphate pyrophosphokinase: PRPS1 (104691734), PRPS2 (104686148).
1-(5'-Phosphoribosyl)-5-amino-4-imidazolecarboxamide <=> 5-Amino-4-imidazolecarboxyamide. 1-(5'-Phosphoribosyl)-5-amino-4-imidazolecarboxamide + Diphosphate <=> 5-Amino-4-imidazolecarboxyamide + 5-Phospho-alpha-D-ribose 1-diphosphate (R04378, EC 2.4.2.7). Catalysed by adenine phosphoribosyltransferase: APRT (104691851).
Hypoxanthine => IMP. IMP + Diphosphate <=> Hypoxanthine + 5-Phospho-alpha-D-ribose 1-diphosphate (R01132, EC 2.4.2.8). Catalysed by hypoxanthine phosphoribosyltransferase: 104687537, HPRT1 (104691332), 120410623.
Adenine <=> Deoxyadenosine. Deoxyadenosine + Orthophosphate <=> Adenine + 2-Deoxy-D-ribose 1-phosphate (R02557, EC 2.4.2.1). Catalysed by purine-nucleoside phosphorylase: PNP.
Deoxyadenosine => dAMP. ATP + Deoxyadenosine <=> ADP + dAMP (R02089, EC 2.7.1.76). Catalysed by deoxycitidine/deoxyadenosine/deoxyguanosine kinase: 104689701, DCK (104696860).
dAMP <=> dADP. ATP + dAMP <=> ADP + dADP (R01547, EC 2.7.4.3). Catalysed by adenylate kinase: AK8, AK1, AK7, AK4, AK5; adenylate kinase: AK6.
dAMP <=> Deoxyadenosine. dAMP + H2O <=> Deoxyadenosine + Orthophosphate (R02088, EC 3.1.3.5, 3.1.3.89). Catalysed by 5'-nucleotidase: NT5M, NT5C1B, 104688024, NT5C2, NT5C, NT5DC4; 5'-deoxynucleotidase: HDDC2 (104690903); 5'-nucleotidase: NT5E.
Deoxyadenosine => Deoxyinosine. Deoxyadenosine + H2O <=> Deoxyinosine + Ammonia (R02556, EC 3.5.4.4). Catalysed by adenosine deaminase: ADA; adenosine deaminase CECR1: ADA2.
Deoxyinosine <=> Hypoxanthine. Deoxyinosine + Orthophosphate <=> Hypoxanthine + 2-Deoxy-D-ribose 1-phosphate (R02748, EC 2.4.2.1). Catalysed by purine-nucleoside phosphorylase: PNP.
Adenine => 8-Hydroxyadenine. Adenine + NAD+ + H2O <=> 8-Hydroxyadenine + NADH + H+ (R12987, EC 1.17.1.4). Catalysed by xanthine dehydrogenase/oxidase: XDH.
8-Hydroxyadenine => 2,8-Dihydroxyadenine. 8-Hydroxyadenine + NAD+ + H2O <=> 2,8-Dihydroxyadenine + NADH + H+ (R12988, EC 1.17.1.4). Catalysed by xanthine dehydrogenase/oxidase: XDH.
8-Hydroxyadenine => 2,8-Dihydroxyadenine. 8-Hydroxyadenine + H2O + Oxygen <=> 2,8-Dihydroxyadenine + Hydrogen peroxide (R12990, EC 1.17.3.2). Catalysed by xanthine dehydrogenase/oxidase: XDH.
Adenine => 8-Hydroxyadenine. Adenine + H2O + Oxygen <=> 8-Hydroxyadenine + Hydrogen peroxide (R12989, EC 1.17.3.2). Catalysed by xanthine dehydrogenase/oxidase: XDH.
AMP <=> Adenine. AMP + Diphosphate <=> Adenine + 5-Phospho-alpha-D-ribose 1-diphosphate (R00190, EC 2.4.2.7). Catalysed by adenine phosphoribosyltransferase: APRT.
Adenosine <=> AMP. ATP + Adenosine <=> ADP + AMP (R00185, EC 2.7.1.20). Catalysed by adenosine kinase: ADK (104697508).
Adenosine <=> Adenine. Adenosine + Orthophosphate <=> Adenine + alpha-D-Ribose 1-phosphate (R01561, EC 2.4.2.1). Catalysed by purine-nucleoside phosphorylase: PNP; purine-nucleoside/S-methyl-5'-thioadenosine phosphorylase / adenosine deaminase: LACC1.
Xanthine => Xanthosine 5'-phosphate. Xanthosine 5'-phosphate + Diphosphate <=> Xanthine + 5-Phospho-alpha-D-ribose 1-diphosphate (R02142, EC 2.4.2.8). Catalysed by hypoxanthine phosphoribosyltransferase: 104687537, HPRT1, 120410623.
Xanthosine 5'-phosphate => Xanthosine. Xanthosine 5'-phosphate + H2O <=> Xanthosine + Orthophosphate (R02719, EC 3.1.3.5). Catalysed by 5'-nucleotidase: NT5M, NT5C1B, 104688024, NT5C2, NT5C, NT5DC4; 5'-nucleotidase: NT5E.
Xanthosine <=> Xanthine. Xanthosine + Orthophosphate <=> Xanthine + alpha-D-Ribose 1-phosphate (R02297, EC 2.4.2.1). Catalysed by purine-nucleoside phosphorylase: PNP.
ADP => AMP. ADP + H2O <=> AMP + Orthophosphate (R00122, EC 3.6.1.5). Catalysed by apyrase: ENTPD3 (104689029), 104688210, ENTPD1 (104696030), 104688423, 104688209.
P1,P4-Bis(5'-adenosyl)tetraphosphate => ATP. P1,P4-Bis(5'-adenosyl)tetraphosphate + H2O <=> ATP + AMP (R00184, EC 3.6.1.17). Catalysed by bis(5'-nucleosidyl)-tetraphosphatase: NUDT2 (104686550).
ATP => ADP. ATP + H2O <=> ADP + Orthophosphate (R00086, EC 3.6.1.15, 3.6.1.5, 3.6.1.-). Catalysed by adenosinetriphosphatase: ENTPD2 (104688198); apyrase: ENTPD3, 104688210, ENTPD1, 104688423, 104688209; nucleoside-triphosphatase: NTPCR (104684449).
ATP => AMP. ATP + H2O <=> AMP + Diphosphate (R00087, EC 3.6.1.9). Catalysed by ectonucleotide pyrophosphatase/phosphodiesterase family member 1/3: 104690600, 104690606.
ATP => 3',5'-Cyclic AMP. ATP <=> 3',5'-Cyclic AMP + Diphosphate (R00089, EC 4.6.1.1). Catalysed by adenylate cyclase 1: ADCY1 (104689252); adenylate cyclase 2: ADCY2 (104685925); adenylate cyclase 5: ADCY5 (104694019); adenylate cyclase 7: ADCY7 (104687454); adenylate cyclase 8: ADCY8 (104692638); adenylate cyclase 9: ADCY9 (104684954).
3',5'-Cyclic AMP => AMP. 3',5'-Cyclic AMP + H2O <=> AMP (R00191, EC 3.1.4.17, 3.1.4.53). Catalysed by cAMP-specific phosphodiesterase 4: PDE4D (104686685), PDE4B (104695130), PDE4C (104697414), PDE4A (120412260); cGMP-inhibited 3',5'-cyclic phosphodiesterase B: PDE3B (104687817); dual 3',5'-cyclic-AMP and -GMP phosphodiesterase 11: PDE11A (104693836); calcium/calmodulin-dependent 3',5'-cyclic nucleotide phosphodiesterase: PDE1C (104688878), PDE1A (104693823); cGMP-dependent 3',5'-cyclic phosphodiesterase: PDE2A (104687161); high affinity cAMP-specific 3',5'-cyclic phosphodiesterase 7: PDE7B (104689304), PDE7A (104692924); high affinity cAMP-specific and IBMX-insensitive 3',5'-cyclic phosphodiesterase 8: PDE8A (104683973), PDE8B (104698553); cAMP and cAMP-inhibited cGMP 3',5'-cyclic phosphodiesterase 10: PDE10A (104684346); cGMP-inhibited 3',5'-cyclic phosphodiesterase A: PDE3A (104692277).
GMP => IMP. IMP + Ammonia + NADP+ <=> GMP + NADPH + H+ (R01134, EC 1.7.1.7). Catalysed by GMP reductase: GMPR (104691415).
Guanine => GMP. GMP + Diphosphate <=> Guanine + 5-Phospho-alpha-D-ribose 1-diphosphate (R01229, EC 2.4.2.8). Catalysed by hypoxanthine phosphoribosyltransferase: 104687537, HPRT1, 120410623.
GDP => GMP. GDP + H2O <=> GMP + Orthophosphate (R00328, EC 3.6.1.5, 3.6.1.6). Catalysed by apyrase: ENTPD3, 104688210, ENTPD1, 104688423, 104688209; ectonucleoside triphosphate diphosphohydrolase 5/6: ENTPD5 (104685058), ENTPD6 (104696652); soluble calcium-activated nucleotidase 1: CANT1 (104698209); ectonucleoside triphosphate diphosphohydrolase 4: ENTPD4 (104694876).
dGTP => dGMP. dGTP + H2O <=> dGMP + Diphosphate (R01855, EC 3.6.1.-). Catalysed by XTP/dITP diphosphohydrolase: ITPA (104695609).
dGMP <=> Deoxyguanosine. dGMP + H2O <=> Deoxyguanosine + Orthophosphate (R01968, EC 3.1.3.5, 3.1.3.89). Catalysed by 5'-nucleotidase: NT5M, NT5C1B, 104688024, NT5C2, NT5C, NT5DC4; 5'-deoxynucleotidase: HDDC2; 5'-nucleotidase: NT5E.
Deoxyguanosine <=> dGMP. ATP + Deoxyguanosine <=> ADP + dGMP (R01967, EC 2.7.1.113). Catalysed by deoxycitidine/deoxyadenosine/deoxyguanosine kinase: 104689701, DCK; deoxyguanosine kinase: DGUOK (104683771).
dGMP <=> dGDP. ATP + dGMP <=> ADP + dGDP (R02090, EC 2.7.4.8). Catalysed by guanylate kinase: GUK1.
N6-Succino-2-amino-2'-deoxyadenylate => dZMP. N6-Succino-2-amino-2'-deoxyadenylate <=> dZMP + Fumarate (R12851, EC 4.3.2.2). Catalysed by adenylosuccinate lyase: ADSL.
dZMP => dZDP. dZMP + ATP <=> dZDP + ADP (R12852, EC 2.7.4.8). Catalysed by guanylate kinase: GUK1.
dZDP => dZTP. dZDP + ATP <=> dZTP + ADP (R12853, EC 2.7.4.6). Catalysed by nucleoside-diphosphate kinase: NME3, 104694278, NME7, 120410789, 120410992, NME6.
Deoxyguanosine <=> Guanine. Deoxyguanosine + Orthophosphate <=> Guanine + 2-Deoxy-D-ribose 1-phosphate (R01969, EC 2.4.2.1). Catalysed by purine-nucleoside phosphorylase: PNP.
GTP => GDP. GTP + H2O <=> GDP + Orthophosphate (R00335, EC 3.6.1.5). Catalysed by apyrase: ENTPD3, 104688210, ENTPD1, 104688423, 104688209.
GTP => GMP. GTP + H2O <=> GMP + Diphosphate (R00426, EC 3.6.1.9). Catalysed by ectonucleotide pyrophosphatase/phosphodiesterase family member 1/3: 104690600, 104690606.
GTP => 3',5'-Cyclic GMP. GTP <=> 3',5'-Cyclic GMP + Diphosphate (R00434, EC 4.6.1.1, 4.6.1.2). Catalysed by adenylate cyclase 1: ADCY1; adenylate cyclase 2: ADCY2; adenylate cyclase 5: ADCY5; adenylate cyclase 7: ADCY7; adenylate cyclase 8: ADCY8; adenylate cyclase 9: ADCY9; guanylate cyclase soluble subunit alpha: GUCY1A2 (104690109), GUCY1A1 (104697178); guanylate cyclase soluble subunit beta: 104693425, GUCY1B1 (104697179); heat-stable enterotoxin receptor: GUCY2C (104696375); guanylate cyclase 2F: GUCY2F (104690280); atrial natriuretic peptide receptor 2: NPR2 (104686575), 104690483.
3',5'-Cyclic GMP => GMP. 3',5'-Cyclic GMP + H2O <=> GMP (R01234, EC 3.1.4.17, 3.1.4.35). Catalysed by cGMP-inhibited 3',5'-cyclic phosphodiesterase B: PDE3B; dual 3',5'-cyclic-AMP and -GMP phosphodiesterase 11: PDE11A; calcium/calmodulin-dependent 3',5'-cyclic nucleotide phosphodiesterase: PDE1C, PDE1A; rod cGMP-specific 3',5'-cyclic phosphodiesterase subunit beta: PDE6B (104689751); cone cGMP-specific 3',5'-cyclic phosphodiesterase subunit alpha': PDE6C (104697918); retinal rod rhodopsin-sensitive cGMP 3',5'-cyclic phosphodiesterase subunit delta: PDE6D (104687959); retinal rod rhodopsin-sensitive cGMP 3',5'-cyclic phosphodiesterase subunit gamma: PDE6G (120410951); retinal cone rhodopsin-sensitive cGMP 3',5'-cyclic phosphodiesterase subunit gamma: PDE6H (104696408); high affinity cGMP-specific 3',5'-cyclic phosphodiesterase 9: PDE9A (104686261); cGMP-specific 3',5'-cyclic phosphodiesterase: PDE5A (104693676); cGMP-dependent 3',5'-cyclic phosphodiesterase: PDE2A; cAMP and cAMP-inhibited cGMP 3',5'-cyclic phosphodiesterase 10: PDE10A; cGMP-inhibited 3',5'-cyclic phosphodiesterase A: PDE3A.
GTP => P1,P4-Bis(5'-guanosyl) tetraphosphate. P1,P4-Bis(5'-guanosyl) tetraphosphate + H2O <=> GTP + GMP (R01232, EC 3.6.1.17). Catalysed by bis(5'-nucleosidyl)-tetraphosphatase: NUDT2.
P1,P3-Bis(5'-adenosyl) triphosphate => ADP. P1,P3-Bis(5'-adenosyl) triphosphate + H2O <=> ADP + AMP (R00187, EC 3.6.1.29). Catalysed by bis(5'-adenosyl)-triphosphatase: FHIT (104683340); ectonucleotide pyrophosphatase/phosphodiesterase family member 4: ENPP4 (104685380).
ITP => IDP. ITP + H2O <=> IDP + Orthophosphate (R00719, EC 3.6.1.5). Catalysed by apyrase: ENTPD3, 104688210, ENTPD1, 104688423, 104688209.
IDP <=> ITP. ATP + IDP <=> ADP + ITP (R00722, EC 2.7.4.6). Catalysed by nucleoside-diphosphate kinase: NME3, 104694278, NME7, 120410789, 120410992, NME6.
ITP => IMP. ITP + H2O <=> IMP + Diphosphate (R00720, EC 3.6.1.66). Catalysed by XTP/dITP diphosphohydrolase: ITPA.
IDP => IMP. IDP + H2O <=> IMP + Orthophosphate (R00961, EC 3.6.1.5, 3.6.1.6, 3.6.1.64). Catalysed by apyrase: ENTPD3, 104688210, ENTPD1, 104688423, 104688209; ectonucleoside triphosphate diphosphohydrolase 5/6: ENTPD5, ENTPD6; soluble calcium-activated nucleotidase 1: CANT1; ectonucleoside triphosphate diphosphohydrolase 4: ENTPD4; U8 snoRNA-decapping enzyme: 120412188.
ADP-ribose => D-Ribose 5-phosphate. ADP-ribose + H2O <=> AMP + D-Ribose 5-phosphate (R01054, EC 3.6.1.13, 3.6.1.53). Catalysed by manganese-dependent ADP-ribose/CDP-alcohol diphosphatase: ADPRM (104695677); ADP-ribose diphosphatase / 8-oxo-dGDP phosphatase / ADP-D-ribose pyrophosphorylase: NUDT5 (104694502); ADP-ribose diphosphatase: NUDT9 (104697261).
alpha-D-Ribose 1-phosphate <=> D-Ribose 5-phosphate (R01057, EC 5.4.2.2, 5.4.2.7). Catalysed by phosphoglucomutase: PGM1 (104695138); phosphoglucomutase / phosphopentomutase: PGM2 (104690683).
P1,P4-Bis(5'-xanthosyl) tetraphosphate => XTP. P1,P4-Bis(5'-xanthosyl) tetraphosphate + H2O <=> XTP + Xanthosine 5'-phosphate (R02805, EC 3.6.1.17). Catalysed by bis(5'-nucleosidyl)-tetraphosphatase: NUDT2.
XTP => Xanthosine 5'-phosphate. XTP + H2O <=> Xanthosine 5'-phosphate + Diphosphate (R02720, EC 3.6.1.66). Catalysed by XTP/dITP diphosphohydrolase: ITPA.
dIDP <=> dITP. ATP + dIDP <=> ADP + dITP (R03530, EC 2.7.4.6). Catalysed by nucleoside-diphosphate kinase: NME3, 104694278, NME7, 120410789, 120410992, NME6.
dITP => 2'-Deoxyinosine 5'-phosphate. dITP + H2O <=> 2'-Deoxyinosine 5'-phosphate + Diphosphate (R03531, EC 3.6.1.66). Catalysed by XTP/dITP diphosphohydrolase: ITPA.
dIDP => 2'-Deoxyinosine 5'-phosphate. dIDP + H2O <=> 2'-Deoxyinosine 5'-phosphate + Orthophosphate (R10235, EC 3.6.1.64). Catalysed by U8 snoRNA-decapping enzyme: 120412188.
Sulfate => Adenylyl sulfate. ATP + Sulfate <=> Diphosphate + Adenylyl sulfate (R00529, EC 2.7.7.4). Catalysed by 3'-phosphoadenosine 5'-phosphosulfate synthase: PAPSS1 (104697117), PAPSS2 (104695074).
Adenylyl sulfate => 3'-Phosphoadenylyl sulfate. ATP + Adenylyl sulfate <=> ADP + 3'-Phosphoadenylyl sulfate (R00509, EC 2.7.1.25). Catalysed by 3'-phosphoadenosine 5'-phosphosulfate synthase: PAPSS1, PAPSS2.

## Compounds on the reference map, across all species
ATP; ADP; CO2; Ammonia; AMP; GDP; Glycine; DNA; GTP; RNA; Glyoxylate; 3'-Phosphoadenylyl sulfate; Adenosine 3',5'-bisphosphate; Sulfate; L-Glutamine; ITP; Urea; IDP; D-Ribose 5-phosphate; 5-Phospho-alpha-D-ribose 1-diphosphate; IMP; dATP; GMP; Adenine; Carbamoyl phosphate; dADP; Oxalate; Adenosine; Adenylyl sulfate; Guanine; Hypoxanthine; dGTP; HCO3-; Inosine; ADP-ribose; Deoxyguanosine; dAMP; dGDP; dGMP; Urate; Xanthine; Guanosine; Allantoate; Deoxyadenosine; 3',5'-Cyclic AMP; (S)-Ureidoglycolate; alpha-D-Ribose 1-phosphate; Xanthosine 5'-phosphate; XTP; Oxalureate; 3',5'-Cyclic GMP; Guanosine 3',5'-bis(diphosphate); P1,P4-Bis(5'-adenosyl)tetraphosphate; P1,P4-Bis(5'-guanosyl) tetraphosphate; dIDP; dITP; 3'-AMP; Oxamate; Xanthosine; (S)-Ureidoglycine; (R)(-)-Allantoin; (S)-Allantoin; 2',3'-Cyclic AMP; N-Formiminoglycine; 5-Phosphoribosylamine; Aminoimidazole ribotide; Adenosine tetraphosphate; Inosine 5'-tetraphosphate; N6-(1,2-Dicarboxyethyl)-AMP; 5'-Phosphoribosylglycinamide; 5-Amino-4-imidazolecarboxyamide; 5'-Phosphoribosyl-N-formylglycinamide; P1,P4-Bis(5'-xanthosyl) tetraphosphate; Guanosine 3'-diphosphate 5'-triphosphate; 2-(Formamido)-N1-(5'-phosphoribosyl)acetamidine; 1-(5'-Phosphoribosyl)-5-amino-4-imidazolecarboxamide; 1-(5'-Phosphoribosyl)-5-formamido-4-imidazolecarboxamide; 1-(5-Phospho-D-ribosyl)-5-amino-4-imidazolecarboxylate; 1-(5'-Phosphoribosyl)-5-amino-4-(N-succinocarboxamide)-imidazole; 5-Aminoimidazole; Deoxyinosine; Urate-3-ribonucleoside; 5-Ureido-4-imidazole carboxylate; 5-Amino-4-imidazole carboxylate; Acetyl adenylate; Guanosine 3'-phosphate; 2',3'-Cyclic GMP; Imidazolone; 2'-Deoxyinosine 5'-phosphate; P1,P3-Bis(5'-adenosyl) triphosphate; 5'-Benzoylphosphoadenosine; 5'-Butyrylphosphoinosine; 5-Hydroxyisourate; 5-Hydroxy-2-oxo-4-ureido-2,5-dihydro-1H-imidazole-5-carboxylate; 5-Carboxyamino-1-(5-phospho-D-ribosyl)imidazole; N6-Succino-2-amino-2'-deoxyadenylate; dZMP; dZDP; dZTP; 8-Hydroxyadenine; 2,8-Dihydroxyadenine

## Modules complete in this genome
Adenine ribonucleotide biosynthesis, IMP => ADP,ATP (M00049)
Guanine ribonucleotide biosynthesis, IMP => GDP,GTP (M00050)
Deoxyribonucleotide biosynthesis, ADP/GDP/CDP/UDP => dATP/dGTP/dCTP/dUTP (M00053)
PRPP biosynthesis, ribose-5P => PRPP (M00005)
Guanine ribonucleotide degradation, GMP => Urate (M00959)
Adenine ribonucleotide degradation, AMP => Urate (M00958)

## Related pathways
Pentose phosphate pathway; Arginine biosynthesis; Alanine, aspartate and glutamate metabolism; Glycine, serine and threonine metabolism; Histidine metabolism; Glyoxylate and dicarboxylate metabolism; Thiamine metabolism; Riboflavin metabolism; Folate biosynthesis
